A KEGG organism pathway
Organism: Cellulomonas wangleii (Prokaryotes > Bacteria > Actinomycetota > Cellulomonas)
Derived from the reference map by orthology, which does not show that the pathway is active here.

## Reaction sequence 1
Step 1: Acetyl-CoA <=> Acetyl phosphate. Acetyl-CoA + Orthophosphate <=> CoA + Acetyl phosphate (R00230, EC 2.3.1.8). Catalysed by phosphate acetyltransferase: pta (KG103_12965).
Step 2: Acetyl phosphate <=> Acetate. ATP + Acetate <=> ADP + Acetyl phosphate (R00315, EC 2.7.2.1). Catalysed by acetate kinase: KG103_12970.

## Reaction sequence 2 (genes listed for only part of it)
Step 1: Acetyl-CoA => Pyruvate. Reaction R01196 or R10866. No gene is listed for this step.
Step 2: Pyruvate => Phosphoenolpyruvate. ATP + Pyruvate + H2O <=> AMP + Phosphoenolpyruvate + Orthophosphate (R00199, EC 2.7.9.2). Catalysed by pyruvate, water dikinase: KG103_01490. Alternatively: ATP + Pyruvate + Orthophosphate <=> AMP + Phosphoenolpyruvate + Diphosphate (R00206, EC 2.7.9.1). Catalysed by pyruvate, orthophosphate dikinase: ppdK (KG103_11275).
Step 3: Phosphoenolpyruvate => Oxaloacetate. Orthophosphate + Oxaloacetate <=> H2O + Phosphoenolpyruvate + CO2 (R00345, EC 4.1.1.31). Catalysed by phosphoenolpyruvate carboxylase: KG103_11460.
Step 4: Oxaloacetate => (S)-Malate. (S)-Malate + NAD+ <=> Oxaloacetate + NADH + H+ (R00342, EC 1.1.1.37). Catalysed by malate dehydrogenase: KG103_12715.
Step 5: (S)-Malate <=> Fumarate. (S)-Malate <=> Fumarate + H2O (R01082, EC 4.2.1.2). Catalysed by fumarate hydratase, class II: KG103_05045.
Step 6: Fumarate <=> Succinate. Quinone + Succinate <=> Hydroquinone + Fumarate (R02164, EC 1.3.5.1). Catalysed by succinate dehydrogenase flavoprotein subunit: KG103_05285, KG103_09725, KG103_15340; succinate dehydrogenase iron-sulfur subunit: KG103_05280, KG103_09720; succinate dehydrogenase cytochrome b subunit: sdhC (KG103_05295), KG103_09730; succinate dehydrogenase membrane anchor subunit: KG103_05290.
Step 7: Succinate => Succinyl-CoA. ATP + Succinate + CoA <=> ADP + Orthophosphate + Succinyl-CoA (R00405, EC 6.2.1.5). Catalysed by succinyl-CoA synthetase alpha subunit: sucD (KG103_12760); succinyl-CoA synthetase beta subunit: sucC (KG103_12765).
Step 8: Succinyl-CoA => 2-Oxoglutarate. Reaction R01197. No gene is listed for this step.
Step 9: 2-Oxoglutarate => Isocitrate. Isocitrate + NADP+ <=> 2-Oxoglutarate + CO2 + NADPH + H+ (R00267, EC 1.1.1.42). Catalysed by isocitrate dehydrogenase: KG103_12720.
Step 10: Isocitrate => cis-Aconitate. Isocitrate <=> cis-Aconitate + H2O (R01900, EC 4.2.1.3). Catalysed by aconitate hydratase A / 2-methylisocitrate dehydratase: acnA (KG103_08625).
Step 11: cis-Aconitate => Citrate. Citrate <=> cis-Aconitate + H2O (R01325, EC 4.2.1.3). Catalysed by aconitate hydratase A / 2-methylisocitrate dehydratase: acnA.
Step 12: Citrate => (3S)-Citryl-CoA. Reaction R01322. No gene is listed for this step.
Step 13: (3S)-Citryl-CoA => Oxaloacetate + Acetyl-CoA. Reaction R00354. No gene is listed for this step.

## Further reactions
* Acetoacetyl-CoA => Acetyl-CoA. 2 Acetyl-CoA <=> CoA + Acetoacetyl-CoA (R00238, EC 2.3.1.9). Catalysed by acetyl-CoA C-acetyltransferase: KG103_14985, KG103_18350.
* 10-Formyltetrahydrofolate => 5,10-Methenyltetrahydrofolate. 5,10-Methenyltetrahydrofolate + H2O <=> 10-Formyltetrahydrofolate + H+ (R01655, EC 3.5.4.9). Catalysed by methylenetetrahydrofolate dehydrogenase (NADP+) / methenyltetrahydrofolate cyclohydrolase: KG103_12600.
* 5,10-Methenyltetrahydrofolate => 5,10-Methylenetetrahydrofolate. 5,10-Methylenetetrahydrofolate + NADP+ <=> 5,10-Methenyltetrahydrofolate + NADPH (R01220, EC 1.5.1.5). Catalysed by methylenetetrahydrofolate dehydrogenase (NADP+) / methenyltetrahydrofolate cyclohydrolase: KG103_12600.
* 5,10-Methylenetetrahydrofolate => 5-Methyltetrahydrofolate. 5-Methyltetrahydrofolate + NAD+ <=> 5,10-Methylenetetrahydrofolate + NADH + H+ (R07168, EC 1.5.1.54). Catalysed by methylenetetrahydrofolate reductase (NADH): KG103_00495.
* Acetate => Acetyl-CoA. ATP + Acetate + CoA <=> AMP + Diphosphate + Acetyl-CoA (R00235, EC 6.2.1.1). Catalysed by acetyl-CoA synthetase: acs (KG103_07005), acs (KG103_14240).

Name of this pathway: Carbon fixation pathways in prokaryotes - Cellulomonas wangleii
KEGG pathway cwan00720
Class: Metabolism > Energy metabolism

## Modules complete in this genome
* Phosphate acetyltransferase-acetate kinase pathway, acetyl-CoA => acetate (M00579)
